Organism: Candidatus Koribacter versatilis Ellin345. Proteins placed by automatic annotation (unreviewed entries).

Member: molybdopterin molybdotransferase (EC 2.10.1.1). Genes: Acid345_4646 (Q1IHK4)
  adenylyl-molybdopterin + molybdate = Mo-molybdopterin + AMP + H(+) [RHEA:35047]
Member: GTP 3',8-cyclase (EC 4.1.99.22). Genes: moaA (Acid345_4316, Q1III4)
  GTP + AH2 + S-adenosyl-L-methionine = (8S)-3',8-cyclo-7,8-dihydroguanosine 5'-triphosphate + 5'-deoxyadenosine + L-methionine + A + H(+) [RHEA:49576]
Member: cyclic pyranopterin monophosphate synthase (EC 4.6.1.17). Genes: moaC (Acid345_4647, Q1IHK3)
  (8S)-3',8-cyclo-7,8-dihydroguanosine 5'-triphosphate = cyclic pyranopterin phosphate + diphosphate [RHEA:49580]

Pathway: molybdopterin biosynthesis (cofactor biosynthesis) in Candidatus Koribacter versatilis Ellin345.
